L-methionine biosynthesis via de novo pathway in Desulfosoma caldarium

Class: Amino-acid biosynthesis. Proteins placed by automatic annotation (unreviewed entries).

Sub-pathway: L-homoserine from L-aspartate
Step 1 of 3: aspartate kinase (EC 2.7.2.4). Genes: EDC27_1984 (A0A3N1UWH7)
  L-aspartate + ATP = 4-phospho-L-aspartate + ADP [RHEA:23776]
Step 2 of 3: aspartate-semialdehyde dehydrogenase (EC 1.2.1.11). Genes: asd (EDC27_2046, A0A3N1UWP0)
  L-aspartate 4-semialdehyde + phosphate + NADP(+) = 4-phospho-L-aspartate + NADPH + H(+) [RHEA:24284]
Step 3 of 3: homoserine dehydrogenase (EC 1.1.1.3). Genes: EDC27_0829 (A0A3N1VIC1)
  L-homoserine + NADP(+) = L-aspartate 4-semialdehyde + NADPH + H(+) [RHEA:15761]
